Organism: Alkalibacterium olivapovliticus. Proteins placed by automatic annotation (unreviewed entries).

Sub-pathway: L-valine from pyruvate
Step 4 of 4: branched-chain-amino-acid transaminase (EC 2.6.1.42). Genes: CLV38_11013 (A0A2T0W7P9)
  L-leucine + 2-oxoglutarate = 4-methyl-2-oxopentanoate + L-glutamate [RHEA:18321]
  L-valine + 2-oxoglutarate = 3-methyl-2-oxobutanoate + L-glutamate [RHEA:24813]
  L-isoleucine + 2-oxoglutarate = (S)-3-methyl-2-oxopentanoate + L-glutamate [RHEA:24801]

Pathway: L-valine biosynthesis (amino-acid biosynthesis) in Alkalibacterium olivapovliticus.
